A KEGG organism pathway
Organism: Limnobaculum zhutongyuii (Prokaryotes > Bacteria > Enterobacteria > Limnobaculum)
Projected from a reference pathway through KEGG orthologs, so not all of it need apply to this organism.

[Reaction sequence 1]
(1) D-Fructose 6-phosphate => D-Glucosamine 6-phosphate. L-Glutamine + D-Fructose 6-phosphate <=> L-Glutamate + D-Glucosamine 6-phosphate (R00768, EC 2.6.1.16). Catalysed by glutamine---fructose-6-phosphate transaminase (isomerizing): glmS (EKN56_20310).
(2) D-Glucosamine 6-phosphate <=> alpha-D-Glucosamine 1-phosphate. alpha-D-Glucosamine 1-phosphate <=> D-Glucosamine 6-phosphate (R02060, EC 5.4.2.10). Catalysed by phosphoglucosamine mutase: EKN56_01925.
(3) alpha-D-Glucosamine 1-phosphate => N-Acetyl-alpha-D-glucosamine 1-phosphate. Acetyl-CoA + alpha-D-Glucosamine 1-phosphate <=> CoA + N-Acetyl-alpha-D-glucosamine 1-phosphate (R05332, EC 2.3.1.157). Catalysed by bifunctional UDP-N-acetylglucosamine pyrophosphorylase / glucosamine-1-phosphate N-acetyltransferase: glmU (EKN56_20315).
(4) N-Acetyl-alpha-D-glucosamine 1-phosphate => UDP-N-acetyl-alpha-D-glucosamine. UTP + N-Acetyl-alpha-D-glucosamine 1-phosphate <=> Diphosphate + UDP-N-acetyl-alpha-D-glucosamine (R00416, EC 2.7.7.23). Catalysed by bifunctional UDP-N-acetylglucosamine pyrophosphorylase / glucosamine-1-phosphate N-acetyltransferase: glmU.
(5) UDP-N-acetyl-alpha-D-glucosamine => UDP-N-acetyl-3-(1-carboxyvinyl)-D-glucosamine. Phosphoenolpyruvate + UDP-N-acetyl-alpha-D-glucosamine <=> UDP-N-acetyl-3-(1-carboxyvinyl)-D-glucosamine + Orthophosphate (R00660, EC 2.5.1.7). Catalysed by UDP-N-acetylglucosamine 1-carboxyvinyltransferase: murA (EKN56_16145).
(6) UDP-N-acetyl-3-(1-carboxyvinyl)-D-glucosamine => UDP-N-acetylmuramate. UDP-N-acetylmuramate + NAD+ <=> UDP-N-acetyl-3-(1-carboxyvinyl)-D-glucosamine + NADH + H+ (R03191, EC 1.3.1.98). Catalysed by UDP-N-acetylmuramate dehydrogenase: EKN56_18170. Alternatively: UDP-N-acetylmuramate + NADP+ <=> UDP-N-acetyl-3-(1-carboxyvinyl)-D-glucosamine + NADPH + H+ (R03192, EC 1.3.1.98). Catalysed by UDP-N-acetylmuramate dehydrogenase: EKN56_18170.

[Reaction sequence 2]
(1) alpha-D-Galactose => alpha-D-Galactose 1-phosphate. ATP + alpha-D-Galactose <=> ADP + alpha-D-Galactose 1-phosphate (R01092, EC 2.7.1.6). Catalysed by galactokinase: EKN56_10305.
(2) alpha-D-Galactose 1-phosphate <=> UDP-alpha-D-galactose. UDP-glucose + alpha-D-Galactose 1-phosphate <=> D-Glucose 1-phosphate + UDP-alpha-D-galactose (R00955, EC 2.7.7.12). Catalysed by UDPglucose--hexose-1-phosphate uridylyltransferase: galT (EKN56_10300).

[Reaction sequence 3]
(1) UDP-glucose => UDP-glucuronate. UDP-glucose + H2O + 2 NAD+ <=> UDP-glucuronate + 2 NADH + 2 H+ (R00286, EC 1.1.1.22). Catalysed by UDPglucose 6-dehydrogenase: EKN56_06525.
(2) UDP-glucuronate <=> UDP-D-galacturonate (R01385, EC 5.1.3.6). Catalysed by UDP-glucuronate 4-epimerase: EKN56_06530.

[Reaction sequence 4 (genes listed for only part of it)]
(1) alpha-D-Glucose => alpha-D-Glucose 6-phosphate. Reaction R01786 or R02189. No gene is listed for this step.
(2) alpha-D-Glucose 6-phosphate <=> D-Glucose 1-phosphate. D-Glucose 1-phosphate <=> alpha-D-Glucose 6-phosphate (R00959, EC 5.4.2.2). Catalysed by phosphoglucomutase: EKN56_10755.
(3) D-Glucose 1-phosphate <=> UDP-glucose. UTP + D-Glucose 1-phosphate <=> Diphosphate + UDP-glucose (R00289, EC 2.7.7.9). Catalysed by UTP--glucose-1-phosphate uridylyltransferase: galU (EKN56_06520).

[Further reactions]
- 1,6-Anhydro-N-acetyl-beta-muramate => N-Acetylmuramic acid 6-phosphate. ATP + 1,6-Anhydro-N-acetyl-beta-muramate + H2O <=> ADP + N-Acetylmuramic acid 6-phosphate (R12755, EC 2.7.1.170). Catalysed by anhydro-N-acetylmuramic acid kinase: EKN56_08485.
- N-Acetyl-D-glucosamine => N-Acetyl-D-glucosamine 6-phosphate. ATP + N-Acetyl-D-glucosamine <=> ADP + N-Acetyl-D-glucosamine 6-phosphate (R01201, EC 2.7.1.59). Catalysed by N-acetylglucosamine kinase: EKN56_06925, EKN56_08525.
- UDP-glucose <=> UDP-alpha-D-galactose (R00291, EC 5.1.3.2). Catalysed by UDP-glucose 4-epimerase: galE (EKN56_10295).
- D-Glucosamine 6-phosphate => D-Fructose 6-phosphate. D-Glucosamine 6-phosphate + H2O <=> D-Fructose 6-phosphate + Ammonia (R00765, EC 3.5.99.6). Catalysed by glucosamine-6-phosphate deaminase: EKN56_10815.
- UDP-N-acetyl-alpha-D-glucosamine <=> UDP-N-acetyl-D-mannosamine (R00420, EC 5.1.3.14). Catalysed by UDP-N-acetylglucosamine 2-epimerase (non-hydrolysing): EKN56_00930.
- Chitin => N-Acetyl-D-glucosamine. Chitin + H2O <=> N-Acetyl-D-glucosamine + Chitin (R01206, EC 3.2.1.14). Catalysed by chitinase: EKN56_15930; bifunctional chitinase/lysozyme: EKN56_15925.
- N-Acetyl-D-glucosamine 6-phosphate => D-Glucosamine 6-phosphate. N-Acetyl-D-glucosamine 6-phosphate + H2O <=> D-Glucosamine 6-phosphate + Acetate (R02059, EC 3.5.1.25). Catalysed by N-acetylglucosamine-6-phosphate deacetylase: EKN56_10820.
- N-Acetyl-D-glucosamine => N-Acetyl-D-glucosamine 6-phosphate. Protein N(pi)-phospho-L-histidine + N-Acetyl-D-glucosamine <=> Protein histidine + N-Acetyl-D-glucosamine 6-phosphate (R05199, EC 2.7.1.193). Catalysed by sugar PTS system EIIA component: EKN56_17020; N-acetylglucosamine PTS system EIICBA or EIICB component: EKN56_10810.
- Chitin => Chitobiose. Chitin + H2O <=> Chitobiose + Chitin (R02334, EC 3.2.1.14). Catalysed by chitinase: EKN56_15930; bifunctional chitinase/lysozyme: EKN56_15925.
- Chitobiose => N-Acetyl-D-glucosamine. Chitobiose + H2O <=> 2 N-Acetyl-D-glucosamine (R00022, EC 3.2.1.52). Catalysed by beta-N-acetylhexosaminidase: nagZ (EKN56_06890); hexosaminidase: EKN56_13540.
- N-Acetylmuramic acid 6-phosphate <=> N-Acetyl-D-glucosamine 6-phosphate. (R)-Lactate + N-Acetyl-D-glucosamine 6-phosphate <=> N-Acetylmuramic acid 6-phosphate + H2O (R08555, EC 4.2.1.126). Catalysed by N-acetylmuramic acid 6-phosphate etherase: murQ (EKN56_16800).
- N-Acetylmuramate => N-Acetylmuramic acid 6-phosphate. N-Acetylmuramate + Protein N(pi)-phospho-L-histidine <=> N-Acetylmuramic acid 6-phosphate + Protein histidine (R08559, EC 2.7.1.192). Catalysed by sugar PTS system EIIA component: EKN56_17020; N-acetylmuramic acid PTS system EIICB component: murP (EKN56_16795).
- alpha-D-Glucose 6-phosphate <=> beta-D-Fructose 6-phosphate (R02740, EC 5.3.1.9). Catalysed by glucose-6-phosphate isomerase: EKN56_16645.
- alpha-D-Glucose 6-phosphate <=> D-Fructose 6-phosphate (R13199, EC 5.3.1.9). Catalysed by glucose-6-phosphate isomerase: EKN56_16645.
- D-Glucose 1-phosphate <=> ADP-glucose. ATP + D-Glucose 1-phosphate <=> Diphosphate + ADP-glucose (R00948, EC 2.7.7.27). Catalysed by glucose-1-phosphate adenylyltransferase: glgC (EKN56_10070).
- D-Fructose => D-Fructose 6-phosphate. ATP + D-Fructose <=> ADP + D-Fructose 6-phosphate (R00760, EC 2.7.1.4). Catalysed by fructokinase: EKN56_12265.
- D-Glucose => alpha-D-Glucose 6-phosphate. Protein N(pi)-phospho-L-histidine + D-Glucose <=> Protein histidine + alpha-D-Glucose 6-phosphate (R02738, EC 2.7.1.199). Catalysed by sugar PTS system EIIA component: EKN56_17020; glucose PTS system EIICB or EIICBA component: ptsG (EKN56_05325).

[Other genes on the map]
- EKN56_00935: UDP-N-acetyl-D-mannosamine dehydrogenase [K02472; EC 1.1.1.336]
- EKN56_16985: NAD-dependent epimerase/dehydratase family protein [K15894; EC 4.2.1.115]

Name of this pathway: Amino sugar and nucleotide sugar metabolism - Limnobaculum zhutongyuii
KEGG pathway prag00520
Class: Metabolism > Glycan biosynthesis and metabolism

[Modules complete in this genome]
- UDP-Gal biosynthesis, Gal => UDP-Gal (M00554)
- UDP-GlcNAc biosynthesis, prokaryotes, Fru-6P => UDP-GlcNAc (M00909)
- UDP-MurNAc biosynthesis, Fru-6P => UDP-MurNAc (M00995)
- UDP-GlcA/GalA biosynthesis, UDP-Glc => UDP-GlcA => UDP-GalA (M00999)
